One subsystem of phaeogem Pelvetia canaliculata, a genome-scale metabolic model of Pelvetia canaliculata: 3 reactions and 6 genes.

1. rxn07755
   7-methylxanthine + NAD(P)H + dioxygen + H+ => xanthine + NAD(P)+ + formaldehyde + H2O  (cytosol)
   Genes: P_canaliculata_contig14925_6211_1

2. xanthine:NAD+ oxidoreductase
   xanthine + NAD+ + H2O <=> urate + NADH + H+  (cytosol)
   Genes: (P_canaliculata_contig117519_2273_1 and P_canaliculata_contig34969_14689_1 and P_canaliculata_contig165652_8013_1 and P_canaliculata_contig6036_19311_1) or (P_canaliculata_contig6036_19312_1) or (P_canaliculata_contig34969_14689_1) or (P_canaliculata_contig6036_19311_1)

3. Xanthine:oxygen oxidoreductase
   xanthine + dioxygen + H2O => urate + hydrogen peroxide  (cytosol)
   Genes: (P_canaliculata_contig6036_19311_1) or (P_canaliculata_contig6036_19312_1) or (P_canaliculata_contig34969_14689_1)

Genes: P_canaliculata_contig14925_6211_1, P_canaliculata_contig117519_2273_1, P_canaliculata_contig34969_14689_1, P_canaliculata_contig165652_8013_1, P_canaliculata_contig6036_19311_1, P_canaliculata_contig6036_19312_1

Subsystem: caffeine degradation III (bacteria, via demethylation)